Organism: Flagellimonas hadalis. Proteins placed by automatic annotation (unreviewed entries).

Member: 3-hydroxyacyl-CoA dehydrogenase (EC 1.1.1.35). Genes: FOT42_003525 (A0A5N5IUW4)
  a (3S)-3-hydroxyacyl-CoA + NAD(+) = a 3-oxoacyl-CoA + NADH + H(+) [RHEA:22432]

Pathway: fatty acid beta-oxidation (lipid metabolism) in Flagellimonas hadalis.
